A KEGG organism pathway
Organism: Tripterygium wilfordii (thunder duke vine) (Eukaryotes > Plants > Eudicots > Bittersweet family)
Derived from the reference map by orthology, which does not show that the pathway is active here.

[Reaction sequence 1]
1. Dolichyl phosphate => N-Acetyl-D-glucosaminyldiphosphodolichol. UDP-N-acetyl-alpha-D-glucosamine + Dolichyl phosphate <=> UMP + N-Acetyl-D-glucosaminyldiphosphodolichol (R05969, EC 2.7.8.15). Catalysed by UDP-N-acetylglucosamine--dolichyl-phosphate N-acetylglucosaminephosphotransferase: 119987922, 119998364, 120013375.
2. N-Acetyl-D-glucosaminyldiphosphodolichol => N,N'-Chitobiosyldiphosphodolichol. UDP-N-acetyl-D-glucosamine + N-Acetyl-D-glucosaminyldiphosphodolichol <=> UDP + N,N'-Chitobiosyldiphosphodolichol (R05970, EC 2.4.1.141). Catalysed by beta-1,4-N-acetylglucosaminyltransferase: 120013734, 120014233; beta-1,4-N-acetylglucosaminyltransferase: 119990484, 120015225.
3. N,N'-Chitobiosyldiphosphodolichol => (GlcNAc)2 (Man)1 (PP-Dol)1. GDP-D-mannose + N,N'-Chitobiosyldiphosphodolichol <=> GDP + G00003 (R05972, EC 2.4.1.142). Catalysed by beta-1,4-mannosyltransferase: 119989996.
4. (GlcNAc)2 (Man)1 (PP-Dol)1 => (GlcNAc)2 (Man)2 (PP-Dol)1. GDP-D-mannose + G00003 <=> GDP + G00004 (R05973, EC 2.4.1.132). Catalysed by alpha-1,3/alpha-1,6-mannosyltransferase: 119985079, 120005458.
5. (GlcNAc)2 (Man)2 (PP-Dol)1 => (GlcNAc)2 (Man)3 (PP-Dol)1. GDP-D-mannose + G00004 <=> GDP + G00005 (R06238, EC 2.4.1.257). Catalysed by alpha-1,3/alpha-1,6-mannosyltransferase: 119985079, 120005458.
6. (GlcNAc)2 (Man)3 (PP-Dol)1 => (GlcNAc)2 (Man)4 (PP-Dol)1. G00005 + GDP-D-mannose <=> G10526 + GDP (R06127, EC 2.4.1.131). Catalysed by alpha-1,2-mannosyltransferase: 120011791, 120014842.
7. (GlcNAc)2 (Man)4 (PP-Dol)1 => (GlcNAc)2 (Man)5 (PP-Dol)1. G10526 + GDP-D-mannose <=> G00006 + GDP (R06128, EC 2.4.1.131). Catalysed by alpha-1,2-mannosyltransferase: 120011791, 120014842.
8. (GlcNAc)2 (Man)5 (PP-Dol)1 => (GlcNAc)2 (Man)6 (PP-Dol)1. Dolichyl phosphate D-mannose + G00006 <=> Dolichyl phosphate + G10595 (R06258, EC 2.4.1.258). Catalysed by alpha-1,3-mannosyltransferase: 119983571.
9. (GlcNAc)2 (Man)6 (PP-Dol)1 => (GlcNAc)2 (Man)7 (PP-Dol)1. Dolichyl phosphate D-mannose + G10595 <=> Dolichyl phosphate + G10596 (R06259, EC 2.4.1.259). Catalysed by alpha-1,2-mannosyltransferase: 119985036, 119988178.
10. (GlcNAc)2 (Man)7 (PP-Dol)1 => (GlcNAc)2 (Man)8 (PP-Dol)1. Dolichyl phosphate D-mannose + G10596 <=> Dolichyl phosphate + G10597 (R06260, EC 2.4.1.260). Catalysed by alpha-1,6-mannosyltransferase: 119984708.
11. (GlcNAc)2 (Man)8 (PP-Dol)1 => (GlcNAc)2 (Man)9 (PP-Dol)1. Dolichyl phosphate D-mannose + G10597 <=> Dolichyl phosphate + G00007 (R06261, EC 2.4.1.261). Catalysed by alpha-1,2-mannosyltransferase: 119985036, 119988178.
12. From the substrate of step 1: Dolichyl phosphate => Dolichyl beta-D-glucosyl phosphate. UDP-glucose + Dolichyl phosphate <=> UDP + Dolichyl beta-D-glucosyl phosphate (R01005, EC 2.4.1.117). Catalysed by dolichyl-phosphate beta-glucosyltransferase: 119980419.
13. Dolichyl beta-D-glucosyl phosphate + (GlcNAc)2 (Man)9 (PP-Dol)1 => (Glc)1 (GlcNAc)2 (Man)9 (PP-Dol)1. Dolichyl D-glucosyl phosphate + G00007 <=> Dolichyl phosphate + G10598 (R06262, EC 2.4.1.267). Catalysed by alpha-1,3-glucosyltransferase: 119995387, 119998810.
14. (Glc)1 (GlcNAc)2 (Man)9 (PP-Dol)1 => (Glc)2 (GlcNAc)2 (Man)9 (PP-Dol)1. Dolichyl D-glucosyl phosphate + G10598 <=> Dolichyl phosphate + G10599 (R06263, EC 2.4.1.265). Catalysed by alpha-1,3-glucosyltransferase: 119982497.
15. (Glc)2 (GlcNAc)2 (Man)9 (PP-Dol)1 => (Glc)3 (GlcNAc)2 (Man)9 (PP-Dol)1. Dolichyl D-glucosyl phosphate + G10599 <=> Dolichyl phosphate + G00008 (R06264, EC 2.4.1.256). Catalysed by alpha-1,2-glucosyltransferase: 119988813.

[Reaction sequence 2]
1. (Glc)3 (GlcNAc)2 (Man)9 (Asn)1 => (Glc)2 (GlcNAc)2 (Man)9 (Asn)1. H2O + G00009 <=> beta-D-Glucose + G00171 (R05979, EC 3.2.1.106). Catalysed by mannosyl-oligosaccharide glucosidase: 120000167, 120006906.
2. (Glc)2 (GlcNAc)2 (Man)9 (Asn)1 => (Glc)1 (GlcNAc)2 (Man)9 (Asn)1. H2O + G00171 <=> D-Glucose + G00010 (R05980, EC 3.2.1.207). Catalysed by mannosyl-oligosaccharide alpha-1,3-glucosidase: 120002992, 120007542.
3. (Glc)1 (GlcNAc)2 (Man)9 (Asn)1 => (GlcNAc)2 (Man)9 (Asn)1. H2O + G00010 <=> D-Glucose + G00011 (R05981, EC 3.2.1.207). Catalysed by mannosyl-oligosaccharide alpha-1,3-glucosidase: 120002992, 120007542.
4. (GlcNAc)2 (Man)9 (Asn)1 => (GlcNAc)2 (Man)8 (Asn)1. H2O + G00011 <=> D-Mannose + G10694 (R06722, EC 3.2.1.209). Catalysed by endoplasmic reticulum Man9GlcNAc2 1,2-alpha-mannosidase: 120015206.
5. (GlcNAc)2 (Man)8 (Asn)1 => (GlcNAc)2 (Man)5 (Asn)1. G10694 + 3 H2O <=> G00012 + 3 D-Mannose (R12479, EC 3.2.1.113). Catalysed by mannosyl-oligosaccharide alpha-1,2-mannosidase: 120007687, 120010621.

[Further reactions]
  (GlcNAc)3 (Man)5 (Asn)1 => (GlcNAc)3 (Man)3 (Asn)1. G00013 + 2 H2O <=> G00014 + 2 alpha-D-Mannose (R05984, EC 3.2.1.114). Catalysed by alpha-mannosidase II: 120008882.
  (GlcNAc)3 (Man)3 (Asn)1 => (GlcNAc)4 (Man)3 (Asn)1. UDP-N-acetyl-D-glucosamine + G00014 <=> UDP + G00015 (R05985, EC 2.4.1.143). Catalysed by alpha-1,6-mannosyl-glycoprotein beta-1,2-N-acetylglucosaminyltransferase: 119992087, 120007639.
  (GlcNAc)4 (Man)3 (Asn)1 => (GlcNAc)5 (Man)3 (Asn)1. UDP-N-acetyl-D-glucosamine + G00015 <=> UDP + G00019 (R05986, EC 2.4.1.144). Catalysed by beta-1,4-mannosyl-glycoprotein beta-1,4-N-acetylglucosaminyltransferase: 119990629, 119996258, 119999512, 120000146, 120007957, 120009514, 120010610.
  (Glc)3 (GlcNAc)2 (Man)9 (PP-Dol)1 + Protein asparagine => Dolichyl diphosphate + (Glc)3 (GlcNAc)2 (Man)9 (Asn)1. Protein asparagine + G00008 <=> Dolichyl diphosphate + G00009 (R05976, EC 2.4.99.18). Catalysed by dolichyl-diphosphooligosaccharide---protein glycosyltransferase: 119980984, 119986408, 119997787, 120005667; dolichyl-diphosphooligosaccharide---protein glycosyltransferase subunit 1 (ribophorin I): 120006167, 120008909, 120010814; dolichyl-diphosphooligosaccharide---protein glycosyltransferase subunit 2 (ribophorin II): 119991126, 120011131; dolichyl-diphosphooligosaccharide---protein glycosyltransferase subunit DAD1/OST2: 119986691, 120016369; dolichyl-diphosphooligosaccharide---protein glycosyltransferase subunit DDOST/WBP1: 120005878, 120013064, 120015575; dolichyl-diphosphooligosaccharide---protein glycosyltransferase subunit MAGT1/TUSC3: 119989135, 119989411, 119989412; oligosaccharyltransferase complex subunit OSTC: 119989846, 120006190; transmembrane protein 258: 119997660, 120005727; dolichyl-diphosphooligosaccharide--protein glycosyltransferase subunit KCP2: 119993620, 119997246.
  Dolichol => Dolichyl phosphate. CTP + Dolichol <=> CDP + Dolichyl phosphate (R01018, EC 2.7.1.108). Catalysed by dolichol kinase: 120002420, 120004937.
  GDP-mannose + Dolichyl phosphate => Dolichyl phosphate D-mannose. GDP-mannose + Dolichyl phosphate <=> GDP + Dolichyl phosphate D-mannose (R01009, EC 2.4.1.83). Catalysed by dolichol-phosphate mannosyltransferase: 120000177, 120009213; dolichol phosphate-mannose biosynthesis regulatory protein: 119987310, 120015927; dolichol-phosphate mannosyltransferase subunit 3: 119990360, 120000227, 120007986.
  (GlcNAc)2 (Man)5 (Asn)1 => (GlcNAc)3 (Man)5 (Asn)1. UDP-N-acetyl-D-glucosamine + G00012 <=> UDP + G00013 (R05983, EC 2.4.1.101). Catalysed by alpha-1,3-mannosyl-glycoprotein beta-1,2-N-acetylglucosaminyltransferase: 119991048.
  Dolichyl diphosphate => Dolichyl phosphate. Dolichyl diphosphate + H2O <=> Dolichyl phosphate + Orthophosphate (R01004, EC 3.6.1.43). Catalysed by dolichyldiphosphatase: 119995092.
  Polyprenol => Dolichol. Dolichol + NADP+ <=> Polyprenol + NADPH + H+ (R12299, EC 1.3.1.94). Catalysed by 3-oxo-5-alpha-steroid 4-dehydrogenase 3 / polyprenol reductase: 119989253.
  ditrans,polycis-Polyprenal => Dolichal. Dolichal + NADP+ <=> ditrans,polycis-Polyprenal + NADPH + H+ (R13444, EC 1.3.1.94). Catalysed by 3-oxo-5-alpha-steroid 4-dehydrogenase 3 / polyprenol reductase: 119989253.

[Interactions and regulation (reference wiring, genes placed by orthology)]
  120015206 [MAN1B] is linked to 120007687 [MAN1A_C]/120010621 [MAN1A_C] (relation type not given).
  120007687 [MAN1A_C]/120010621 [MAN1A_C] is linked to 119991048 [MGAT1] (relation type not given).

[Compounds on the reference map, across all species]
GDP-mannose; Dolichyl phosphate; Dolichol; Dolichyl diphosphate; Dolichyl beta-D-glucosyl phosphate; Protein asparagine; Dolichyl phosphate D-mannose; Polyprenol; ditrans,polycis-Polyprenal; Dolichal; N-Acetyl-D-glucosaminyldiphosphodolichol; N,N'-Chitobiosyldiphosphodolichol; (GlcNAc)2 (Man)1 (PP-Dol)1; (GlcNAc)2 (Man)2 (PP-Dol)1; (GlcNAc)2 (Man)3 (PP-Dol)1; (GlcNAc)2 (Man)5 (PP-Dol)1; (GlcNAc)2 (Man)9 (PP-Dol)1; (Glc)3 (GlcNAc)2 (Man)9 (PP-Dol)1; (Glc)3 (GlcNAc)2 (Man)9 (Asn)1; (Glc)1 (GlcNAc)2 (Man)9 (Asn)1; (GlcNAc)2 (Man)9 (Asn)1; (GlcNAc)2 (Man)5 (Asn)1; (GlcNAc)3 (Man)5 (Asn)1; (GlcNAc)3 (Man)3 (Asn)1; (GlcNAc)4 (Man)3 (Asn)1; Core fucose; (Gal)2 (GlcNAc)4 (LFuc)1 (Man)3 (Asn)1; DS 3; (GlcNAc)5 (Man)3 (Asn)1; (GlcNAc)5 (Man)3 (Asn)1; (GlcNAc)6 (Man)3 (Asn)1; (GlcNAc)7 (Man)3 (Asn)1; (Glc)2 (GlcNAc)2 (Man)9 (Asn)1; (GlcNAc)2 (Man)4 (PP-Dol)1; (GlcNAc)2 (Man)6 (PP-Dol)1; (GlcNAc)2 (Man)7 (PP-Dol)1; (GlcNAc)2 (Man)8 (PP-Dol)1; (Glc)1 (GlcNAc)2 (Man)9 (PP-Dol)1; (Glc)2 (GlcNAc)2 (Man)9 (PP-Dol)1; (GlcNAc)2 (Man)8 (Asn)1

Name of this pathway: N-Glycan biosynthesis - Tripterygium wilfordii (thunder duke vine)
KEGG pathway twl00510
Class: Metabolism > Glycan biosynthesis and metabolism

N-glycans or asparagine-linked glycans are major constituents of glycoproteins in eukaryotes. N-glycans are covalently attached to asparagine with the consensus sequence of Asn-X-Ser/Thr by an N-glycosidic bond, GlcNAc b1- Asn. Biosynthesis of N-glycans begins on the cytoplasmic face of the ER membrane with the transferase reaction of UDP-GlcNAc and the lipid-like precursor P-Dol (dolichol phosphate) to generate GlcNAc a1- PP-Dol. After sequential addition of monosaccharides by ALG glycosyltransferases, the N-glycan precursor is attached by the OST (oligosaccharyltransferase) complex to the polypeptide chain that is being synthesized and translocated through the ER membrane. The protein-bound N-glycan precursor is subsequently trimmed, extended, and modified in the ER and Golgi by a complex series of reactions catalyzed by membrane-bound glycosidases and glycosyltransferases. N-glycans thus synthesized are classified into three types: high-mannose type, complex type, and hybrid type. Defects in N-glycan biosynthesis lead to a variety of human diseases known as congenital disorders of glycosylation.

[Modules complete in this genome]
  N-glycan precursor biosynthesis (M00055)
  N-glycosylation by oligosaccharyltransferase (M00072)
  N-glycan precursor trimming (M00073)

[Related pathways]
  Fructose and mannose metabolism; Other glycan degradation; Various types of N-glycan biosynthesis; Amino sugar and nucleotide sugar metabolism; Glycosylphosphatidylinositol (GPI)-anchor biosynthesis; Terpenoid backbone biosynthesis
